Carbapenem biosynthesis - Streptomyces flavusporus
KEGG pathway sflu00332
Organism: Streptomyces flavusporus (Prokaryotes > Bacteria > Actinomycetota > Streptomyces)
The steps and any description are KEGG's general ones. This genome's genes are matched to them by orthology.
Only part of this genome's gene assignments is listed here.
Class: Metabolism > Biosynthesis of other secondary metabolites

Carbapenems are broad-spectrum beta-lactam antibiotics, which are often considered as the antibiotics of last resort. A naturally occurring carbapenem, thienamycin, was first discovered in Streptomyces cattleya. This diagram shows how a simple carbapenem, carbapenem-3-carboxylate, is synthesized from malonyl-CoA and pyrroline-5-carboxylate. For structurally complex carbapenems, such as thienamycin, olivanic acid, epi-thienamycin and carbapenems of the OA-6129 group, uncertainty remains about the mechanism and timing for the inversion of the C-5 carbapenam bridgehead, the desaturation of the C-2/C-3 bond and the attachment of the C-2 and C-6 side chains.

## Reactions
  L-Glutamate => L-Glutamyl 5-phosphate. ATP + L-Glutamate <=> ADP + L-Glutamyl 5-phosphate (R00239, EC 2.7.2.11). Catalysed by glutamate 5-kinase: proB (ACKTSN_31175).
